TCA cycle in Clostridium amylolyticum DSM 21864
Subsystem of EMBL GEMs Clostridium amylolyticum DSM 21864, a genome-scale metabolic model of Clostridium amylolyticum DSM 21864. It holds 3 reactions and 3 genes.
The model file names no subsystems; reactions are grouped by the subsystem or pathway that their identifiers have in BiGG, VMH, KEGG or MetaCyc, so a group may be only a fragment of its pathway.

1. Pyruvate carboxylase, EC 6.4.1.1
   ATP + Bicarbonate + Pyruvate -> ADP + H+ + Oxaloacetate + Phosphate  (cytosol)
   Genes: WP_073010514.1

2. Pyruvate dehydrogenase (dihydrolipoamide dehydrogenase) reversible, EC 1.8.1.4
   NAD+ + Dihydrolipoamide -> H+ + NADH + Lipoamide  (cytosol)
   Genes: WP_073008040.1 or WP_073008073.1

3. Oxoglutarate dehydrogenase (lipoamide), EC 1.2.4.2
   2-Oxoglutarate + H+ + Lipoamide <-> CO2 + S Succinyldihydrolipoamide  (cytosol)